# Nucleotide metabolism > purines > ribonucleotide (RN) anabolism > glycinamide RN transformylase

Organism: Utricularia gibba
Source: MapMan bin assignment (PLAZA 5.0)

Genes assigned to this bin (1):
- unitig_37.g12191

Identifier: 6.1.1.3
Parent bin: Nucleotide metabolism > purines > ribonucleotide (RN) anabolism
